A KEGG organism pathway
Organism: Brucella ovis (Prokaryotes > Bacteria > Alphaproteobacteria > Brucella)
Derived from the reference map by orthology, which does not show that the pathway is active here.

[Reaction sequence 1]
Step 1: Nitrate <=> Nitrite. Nitrite + Acceptor + H2O <=> Nitrate + Reduced acceptor (R00798, EC 1.7.99.-). Catalysed by nitrate reductase / nitrite oxidoreductase, alpha subunit: BOV_A0275; nitrate reductase / nitrite oxidoreductase, beta subunit: narH (BOV_A0274); nitrate reductase gamma subunit: narI (BOV_A0272).
Step 2: Nitrite => Nitric oxide. Nitric oxide + H2O + Ferricytochrome c <=> Nitrite + Ferrocytochrome c + H+ (R00783, EC 1.7.2.1). Catalysed by nitrite reductase (NO-forming): nirK (BOV_A0236). Alternatively: Nitric oxide + H2O + Oxidized azurin <=> Nitrite + Reduced azurin + H+ (R00785, EC 1.7.2.1). Catalysed by nitrite reductase (NO-forming): nirK.
Step 3: Nitric oxide => Nitrous oxide. 2 Nitric oxide + 2 Ferrocytochrome c + 2 H+ <=> Nitrous oxide + 2 Ferricytochrome c + H2O (R00294, EC 1.7.2.5). Catalysed by nitric oxide reductase subunit C: norC (BOV_A0224).
Step 4: Nitrous oxide => Nitrogen. Nitrogen + 2 Ferricytochrome c + H2O <=> Nitrous oxide + 2 Ferrocytochrome c + 2 H+ (R02804, EC 1.7.2.4). Catalysed by nitrous-oxide reductase: nosZ (BOV_A0251).

[Further reactions]
  Nitrate => Nitrite. Nitrate + Hydroquinone <=> Nitrite + Quinone + H2O (R09497, EC 1.7.5.1). Catalysed by nitrate reductase / nitrite oxidoreductase, alpha subunit: BOV_A0275; nitrate reductase / nitrite oxidoreductase, beta subunit: narH; nitrate reductase gamma subunit: narI.
  Ammonia => L-Glutamine. ATP + L-Glutamate + Ammonia <=> ADP + Orthophosphate + L-Glutamine (R00253, EC 6.3.1.2). Catalysed by glutamine synthetase: glnA (BOV_0970), BOV_A0686, BOV_A0715.
  L-Glutamate <=> Ammonia. L-Glutamate + NAD+ + H2O <=> 2-Oxoglutarate + Ammonia + NADH + H+ (R00243, EC 1.4.1.2). Catalysed by glutamate dehydrogenase: BOV_1751.
  L-Glutamate <=> Ammonia. L-Glutamate + NADP+ + H2O <=> 2-Oxoglutarate + Ammonia + NADPH + H+ (R00248, EC 1.4.1.13, 1.4.1.4). Catalysed by glutamate dehydrogenase (NADP+): BOV_0218; glutamate synthase (NADPH) large chain: gltB (BOV_A0049); glutamate synthase (NADPH) small chain: gltD (BOV_A0050).
  L-Glutamine => L-Glutamate. 2 L-Glutamate + NADP+ <=> L-Glutamine + 2-Oxoglutarate + NADPH + H+ (R00114, EC 1.4.1.13). Catalysed by glutamate synthase (NADPH) large chain: gltB; glutamate synthase (NADPH) small chain: gltD.
  CO2 => HCO3-. HCO3- + H+ <=> CO2 + H2O (R10092, EC 4.2.1.1). Catalysed by carbonic anhydrase: BOV_A0739.
  2-Nitropropane => Nitrite. Ethylnitronate + Oxygen + Reduced FMN <=> Acetaldehyde + Nitrite + FMN + H2O (R00025, EC 1.13.12.16). Catalysed by nitronate monooxygenase: BOV_A0779.

The pathway described above: Nitrogen metabolism - Brucella ovis
KEGG pathway bov00910
Class: Metabolism > Energy metabolism
